L-proline degradation into L-glutamate in Bacillus swezeyi

Class: Amino-acid degradation. Proteins placed by automatic annotation (unreviewed entries).

Sub-pathway: L-glutamate from L-proline
Step 1 of 2: proline dehydrogenase (EC 1.5.5.2). Genes: BW143_10060 (A0A1R1QM75)
  L-proline + a quinone = (S)-1-pyrroline-5-carboxylate + a quinol + H(+) [RHEA:23784]
Step 2 of 2: L-glutamate gamma-semialdehyde dehydrogenase (EC 1.2.1.88). Genes: rocA (BW143_10055, A0A1R1S3J9)
  L-glutamate 5-semialdehyde + NAD(+) + H2O = L-glutamate + NADH + 2 H(+) [RHEA:30235]
